One subsystem of EMBL GEMs Asaia bogorensis NBRC 16594, a genome-scale metabolic model of Asaia bogorensis NBRC 16594: 4 reactions and 2 genes.
The model file names no subsystems; reactions are grouped by the subsystem or pathway that their identifiers have in BiGG, VMH, KEGG or MetaCyc, so a group may be only a fragment of its pathway.

- NAD+ + R R 2 3 Butanediol ⇌ H+ + NADH + R Acetoin in the cytosol. R R  butanediol dehydrogenase (EC 1.1.1.4), encoded by Asbog_RS10705.
- NAD+ + R Acetoin → H+ + NADH + Diacetyl in the cytosol. Acetoin dehydrogenase (EC 1.1.1.303), encoded by Asbog_RS12025.
- NADP+ + R Acetoin → H+ + NADPH + Diacetyl in the cytosol. Acetoin dehydrogenase, encoded by Asbog_RS12025.
- CO2 + H2O ⇌ H+ + Bicarbonate in the cytosol. HCO3 equilibration reaction (EC 4.2.1.1), spontaneous (no gene).

Subsystem: Butanoate metabolism